# RNA biosynthesis > RNA polymerase II-dependent transcription > transcription co-activation > MEDIATOR complex > head module

Organism: Acer truncatum
Source: MapMan bin assignment (PLAZA 5.0)

RNA biosynthesis > RNA polymerase II-dependent transcription > transcription co-activation > MEDIATOR complex > head module > component MED6 (1):
Atru.chr12.732

RNA biosynthesis > RNA polymerase II-dependent transcription > transcription co-activation > MEDIATOR complex > head module > component MED30 (1):
- Atru.chr6.1808

RNA biosynthesis > RNA polymerase II-dependent transcription > transcription co-activation > MEDIATOR complex > head module > component MED8 (1):
Atru.chr1.2695

RNA biosynthesis > RNA polymerase II-dependent transcription > transcription co-activation > MEDIATOR complex > head module > component MED11 (1):
- Atru.chr1.2482

RNA biosynthesis > RNA polymerase II-dependent transcription > transcription co-activation > MEDIATOR complex > head module > component MED17 (1):
Atru.chr7.1212

RNA biosynthesis > RNA polymerase II-dependent transcription > transcription co-activation > MEDIATOR complex > head module > component MED18 (2):
Atru.chr1.3597, Atru.chr12.488

RNA biosynthesis > RNA polymerase II-dependent transcription > transcription co-activation > MEDIATOR complex > head module > component MED19 (3):
- Atru.chr6.3498
- Atru.chr7.1617
- Atru.chr10.1042

RNA biosynthesis > RNA polymerase II-dependent transcription > transcription co-activation > MEDIATOR complex > head module > component MED20 (1):
Atru.chr7.1692

RNA biosynthesis > RNA polymerase II-dependent transcription > transcription co-activation > MEDIATOR complex > head module > component MED22 (1):
- Atru.chr3.2997

RNA biosynthesis > RNA polymerase II-dependent transcription > transcription co-activation > MEDIATOR complex > head module > component MED28 (2):
- Atru.chr11.2437
- Atru.chr5.1135

Identifier: 15.3.4.4.1
Parent bin: RNA biosynthesis > RNA polymerase II-dependent transcription > transcription co-activation > MEDIATOR complex
Child terms with annotated genes: RNA biosynthesis > RNA polymerase II-dependent transcription > transcription co-activation > MEDIATOR complex > head module > component MED6 (1); RNA biosynthesis > RNA polymerase II-dependent transcription > transcription co-activation > MEDIATOR complex > head module > component MED30 (1); RNA biosynthesis > RNA polymerase II-dependent transcription > transcription co-activation > MEDIATOR complex > head module > component MED8 (1); RNA biosynthesis > RNA polymerase II-dependent transcription > transcription co-activation > MEDIATOR complex > head module > component MED11 (1); RNA biosynthesis > RNA polymerase II-dependent transcription > transcription co-activation > MEDIATOR complex > head module > component MED17 (1); RNA biosynthesis > RNA polymerase II-dependent transcription > transcription co-activation > MEDIATOR complex > head module > component MED18 (2); RNA biosynthesis > RNA polymerase II-dependent transcription > transcription co-activation > MEDIATOR complex > head module > component MED19 (3); RNA biosynthesis > RNA polymerase II-dependent transcription > transcription co-activation > MEDIATOR complex > head module > component MED20 (1); RNA biosynthesis > RNA polymerase II-dependent transcription > transcription co-activation > MEDIATOR complex > head module > component MED22 (1); RNA biosynthesis > RNA polymerase II-dependent transcription > transcription co-activation > MEDIATOR complex > head module > component MED28 (2)
